Organism: Leisingera methylohalidivorans DSM 14336. Proteins placed by automatic annotation (unreviewed entries).

Member: molybdopterin synthase (EC 2.8.1.12). Genes: METH_02895 (V9VP98)
  2 [molybdopterin-synthase sulfur-carrier protein]-C-terminal-Gly-aminoethanethioate + cyclic pyranopterin phosphate + H2O = molybdopterin + 2 [molybdopterin-synthase sulfur-carrier protein]-C-terminal Gly-Gly + 2 H(+) [RHEA:26333]
Member: molybdopterin molybdotransferase (EC 2.10.1.1). Genes: METH_08935 (V9VPZ8), METH_03090 (V9VQ79)
  adenylyl-molybdopterin + molybdate = Mo-molybdopterin + AMP + H(+) [RHEA:35047]
Member: GTP 3',8-cyclase (EC 4.1.99.22). Genes: moaA (METH_12255, V9VUH9)
  GTP + AH2 + S-adenosyl-L-methionine = (8S)-3',8-cyclo-7,8-dihydroguanosine 5'-triphosphate + 5'-deoxyadenosine + L-methionine + A + H(+) [RHEA:49576]
Member: cyclic pyranopterin monophosphate synthase (EC 4.6.1.17). Genes: moaC (METH_08930, V9VU13)
  (8S)-3',8-cyclo-7,8-dihydroguanosine 5'-triphosphate = cyclic pyranopterin phosphate + diphosphate [RHEA:49580]
Other members. Genes: METH_03000 (V9VSJ5), METH_11760 (V9VVB2)

Pathway: molybdopterin biosynthesis (cofactor biosynthesis) in Leisingera methylohalidivorans DSM 14336.
